A KEGG organism pathway
Organism: Spathaspora passalidarum (Eukaryotes > Fungi > Ascomycetes > Pichiomycetes)
Projected from a reference pathway through KEGG orthologs, so not all of it need apply to this organism.

Reactions:
5-Oxopentanoate <=> Glutarate. 5-Oxopentanoate + NAD+ + H2O <=> Glutarate + NADH + H+ (R02401, EC 1.2.1.20). Catalysed by succinate-semialdehyde dehydrogenase / glutarate-semialdehyde dehydrogenase: SPAPADRAFT_58029, SPAPADRAFT_62254.
Acetoacetyl-CoA => Acetyl-CoA. 2 Acetyl-CoA <=> CoA + Acetoacetyl-CoA (R00238, EC 2.3.1.9). Catalysed by acetyl-CoA C-acetyltransferase: SPAPADRAFT_60466.
[Dihydrolipoyllysine-residue succinyltransferase] S-glutaryldihydrolipoyllysine => Glutaryl-CoA. Glutaryl-CoA + Enzyme N6-(dihydrolipoyl)lysine <=> CoA + [Dihydrolipoyllysine-residue succinyltransferase] S-glutaryldihydrolipoyllysine (R02571, EC 2.3.1.61). Catalysed by 2-oxoglutarate dehydrogenase E2 component (dihydrolipoamide succinyltransferase): SPAPADRAFT_59334.
Enzyme N6-(dihydrolipoyl)lysine => Enzyme N6-(lipoyl)lysine. Enzyme N6-(dihydrolipoyl)lysine + NAD+ <=> Enzyme N6-(lipoyl)lysine + NADH + H+ (R07618, EC 1.8.1.4). Catalysed by dihydrolipoyl dehydrogenase: SPAPADRAFT_59335.
L-Lysine => N6-(L-1,3-Dicarboxypropyl)-L-lysine. N6-(L-1,3-Dicarboxypropyl)-L-lysine + NAD+ + H2O <=> L-Lysine + 2-Oxoglutarate + NADH + H+ (R00715, EC 1.5.1.7). Catalysed by saccharopine dehydrogenase (NAD+, L-lysine forming): LYS1 (SPAPADRAFT_147229).
N6-(L-1,3-Dicarboxypropyl)-L-lysine <=> L-2-Aminoadipate 6-semialdehyde. N6-(L-1,3-Dicarboxypropyl)-L-lysine + NADP+ + H2O <=> L-Glutamate + L-2-Aminoadipate 6-semialdehyde + NADPH + H+ (R02315, EC 1.5.1.10). Catalysed by saccharopine dehydrogenase (NADP+, L-glutamate forming): SPAPADRAFT_62366.
Protein lysine => Protein N6-methyl-L-lysine. Protein lysine + S-Adenosyl-L-methionine <=> Protein N6-methyl-L-lysine + S-Adenosyl-L-homocysteine (R03875, EC 2.1.1.354, 2.1.1.359, 2.1.1.360, 2.1.1.59). Catalysed by [histone H3]-lysine4 N-trimethyltransferase SETD1: SPAPADRAFT_133304; [histone H3]-lysine79 N-trimethyltransferase: SPAPADRAFT_140015; [cytochrome c]-lysine N-methyltransferase: SPAPADRAFT_147638; [histone H3]-lysine36 N-trimethyltransferase: SPAPADRAFT_54781.
Protein N6-methyl-L-lysine => Protein N6,N6-dimethyl-L-lysine. S-Adenosyl-L-methionine + Protein N6-methyl-L-lysine <=> S-Adenosyl-L-homocysteine + Protein N6,N6-dimethyl-L-lysine (R04866, EC 2.1.1.354, 2.1.1.359, 2.1.1.360, 2.1.1.59). Catalysed by [histone H3]-lysine4 N-trimethyltransferase SETD1: SPAPADRAFT_133304; [histone H3]-lysine79 N-trimethyltransferase: SPAPADRAFT_140015; [cytochrome c]-lysine N-methyltransferase: SPAPADRAFT_147638; [histone H3]-lysine36 N-trimethyltransferase: SPAPADRAFT_54781.
Protein N6,N6-dimethyl-L-lysine => Protein N6,N6,N6-trimethyl-L-lysine. S-Adenosyl-L-methionine + Protein N6,N6-dimethyl-L-lysine <=> S-Adenosyl-L-homocysteine + Protein N6,N6,N6-trimethyl-L-lysine (R04867, EC 2.1.1.354, 2.1.1.359, 2.1.1.360, 2.1.1.59). Catalysed by [histone H3]-lysine4 N-trimethyltransferase SETD1: SPAPADRAFT_133304; [histone H3]-lysine79 N-trimethyltransferase: SPAPADRAFT_140015; [cytochrome c]-lysine N-methyltransferase: SPAPADRAFT_147638; [histone H3]-lysine36 N-trimethyltransferase: SPAPADRAFT_54781.
N6,N6,N6-Trimethyl-L-lysine => (3S)-3-Hydroxy-N6,N6,N6-trimethyl-L-lysine. N6,N6,N6-Trimethyl-L-lysine + 2-Oxoglutarate + Oxygen <=> (3S)-3-Hydroxy-N6,N6,N6-trimethyl-L-lysine + Succinate + CO2 (R03451, EC 1.14.11.8). Catalysed by trimethyllysine dioxygenase: SPAPADRAFT_138818.
4-Trimethylammoniobutanal => 4-Trimethylammoniobutanoate. 4-Trimethylammoniobutanal + NAD+ + H2O <=> 4-Trimethylammoniobutanoate + NADH + H+ (R03283, EC 1.2.1.3). Catalysed by aldehyde dehydrogenase (NAD+): ALD7 (SPAPADRAFT_57711), ALD5 (SPAPADRAFT_136378), SPAPADRAFT_52905, ALD2 (SPAPADRAFT_59619).

This pathway is Lysine degradation - Spathaspora passalidarum.
KEGG pathway spaa00310
Class: Metabolism > Amino acid metabolism
